Vesicle trafficking > post-Golgi trafficking > target membrane fusion > membrane fusion complexes > Qb-type SNARE components > membrin-group component
Zea mays, MapMan bin assignment (PLAZA 5.0)

Identifier: 22.3.5.1.2.2
Parent bin: Vesicle trafficking > post-Golgi trafficking > target membrane fusion > membrane fusion complexes > Qb-type SNARE components

Genes assigned to this bin (1):
- LOC100283881 (uncharacterized LOC100283881)
